# LEUCINE_RICH_REPEAT_KINASE_VII_PPC:1.13.1

Organism: Gossypium arboreum
Source: PlantGSEA

PPC:1.13.1 Leucine Rich Repeat Kinase VII

Genes (2):
Cotton_A_10754, Cotton_A_20988
